MapMan bin: Protein biosynthesis > ribosome biogenesis > small ribosomal subunit (SSU) > SSU processome > pre-40S ribosomal subunit nuclear assembly > MPP10 module
Species: Physcomitrium patens
Database: MapMan bin assignment (MapMan store resource 542)
Identifier: 17.1.3.2.1.1
Parent bin: Protein biosynthesis > ribosome biogenesis > small ribosomal subunit (SSU) > SSU processome > pre-40S ribosomal subunit nuclear assembly
Child terms with annotated genes: Protein biosynthesis > ribosome biogenesis > small ribosomal subunit (SSU) > SSU processome > pre-40S ribosomal subunit nuclear assembly > MPP10 module > assembly factor (Imp3) (1); Protein biosynthesis > ribosome biogenesis > small ribosomal subunit (SSU) > SSU processome > pre-40S ribosomal subunit nuclear assembly > MPP10 module > assembly factor (Imp4) (2); Protein biosynthesis > ribosome biogenesis > small ribosomal subunit (SSU) > SSU processome > pre-40S ribosomal subunit nuclear assembly > MPP10 module > assembly factor (Mpp10) (1)

Protein biosynthesis > ribosome biogenesis > small ribosomal subunit (SSU) > SSU processome > pre-40S ribosomal subunit nuclear assembly > MPP10 module > assembly factor (Imp3) (1):
pp3c13_7750v3.1

Protein biosynthesis > ribosome biogenesis > small ribosomal subunit (SSU) > SSU processome > pre-40S ribosomal subunit nuclear assembly > MPP10 module > assembly factor (Imp4) (2):
- pp3c25_4340v3.1
- pp3c25_4350v3.1

Protein biosynthesis > ribosome biogenesis > small ribosomal subunit (SSU) > SSU processome > pre-40S ribosomal subunit nuclear assembly > MPP10 module > assembly factor (Mpp10) (1):
- pp3c4_31210v3.1
